MapMan bin: Vesicle trafficking > endocytic trafficking > ESCRT-mediated sorting > ESCRT-III complex
Species: Eucalyptus grandis
Database: MapMan bin assignment (PLAZA 5.0)
Identifier: 22.4.1.3
Parent bin: Vesicle trafficking > endocytic trafficking > ESCRT-mediated sorting
Child terms with annotated genes: Vesicle trafficking > endocytic trafficking > ESCRT-mediated sorting > ESCRT-III complex > component VPS20 (1); Vesicle trafficking > endocytic trafficking > ESCRT-mediated sorting > ESCRT-III complex > component VPS32/SNF7 (6); Vesicle trafficking > endocytic trafficking > ESCRT-mediated sorting > ESCRT-III complex > component VPS2/CHMP2 (4); Vesicle trafficking > endocytic trafficking > ESCRT-mediated sorting > ESCRT-III complex > component VPS24 (1); Vesicle trafficking > endocytic trafficking > ESCRT-mediated sorting > ESCRT-III complex > associated component VPS46/CHMP1 (1); Vesicle trafficking > endocytic trafficking > ESCRT-mediated sorting > ESCRT-III complex > associated component VPS60 (2); Vesicle trafficking > endocytic trafficking > ESCRT-mediated sorting > ESCRT-III complex > associated component FREE1 (3)

Vesicle trafficking > endocytic trafficking > ESCRT-mediated sorting > ESCRT-III complex > component VPS20 (1):
LOC104416015

Vesicle trafficking > endocytic trafficking > ESCRT-mediated sorting > ESCRT-III complex > component VPS32/SNF7 (6):
LOC104430615, LOC104436524, LOC104436527, LOC104436529, LOC104436531, LOC104437814

Vesicle trafficking > endocytic trafficking > ESCRT-mediated sorting > ESCRT-III complex > component VPS2/CHMP2 (4):
Eucgr.C00837 LOC104422996 LOC104428068 LOC104441242

Vesicle trafficking > endocytic trafficking > ESCRT-mediated sorting > ESCRT-III complex > component VPS24 (1):
LOC104434059

Vesicle trafficking > endocytic trafficking > ESCRT-mediated sorting > ESCRT-III complex > associated component VPS46/CHMP1 (1):
- LOC104449942 (ESCRT-related protein CHMP1B)

Vesicle trafficking > endocytic trafficking > ESCRT-mediated sorting > ESCRT-III complex > associated component VPS60 (2):
LOC104421157, LOC104454085

Vesicle trafficking > endocytic trafficking > ESCRT-mediated sorting > ESCRT-III complex > associated component FREE1 (3):
- LOC104416361 (protein FREE1)
- LOC104416368 (protein FREE1)
- LOC104416370 (protein FREE1)
